Organism: Clostridium cavendishii DSM 21758. Proteins placed by automatic annotation (unreviewed entries).

Sub-pathway: UDP-alpha-D-glucuronate from UDP-alpha-D-glucose
Step 1 of 1: UDP-glucose 6-dehydrogenase (EC 1.1.1.22). Genes: SAMN02745163_01856 (A0A1M6IYJ0), SAMN02745163_03333 (A0A1M6Q9W1)
  UDP-alpha-D-glucose + 2 NAD(+) + H2O = UDP-alpha-D-glucuronate + 2 NADH + 3 H(+) [RHEA:23596]

Pathway: UDP-alpha-D-glucuronate biosynthesis (nucleotide-sugar biosynthesis) in Clostridium cavendishii DSM 21758.
